UDP-D-glucuronate biosynthesis (from myo-inositol)

Organism: Hordeum vulgare
Source: Plant Reactome R-HVU-1119431

Inferred computationally, by protein orthology, from the curated rice pathway; names of forms and residue numbers follow that pathway's proteins.

Part of: Carbohydrate metabolism

Steps in order:

Step 1: Myo-inositol oxygenase
Inputs: O2 + Ins
Outputs: H2O + GlcA
Takes place in: cytosol
Enzyme or catalyst: LOC123411495, inositol oxygenase activity (EC 1.13.99.1)
Where:
  Ins = myo-inositol
  GlcA = D-glucuronate
Followed by: step 2

Step 2: Glucuronokinase
Inputs: GlcA + ATP
Outputs: alpha-D-glucuronate 1-phosphate + ADP
Takes place in: cytosol
Enzyme or catalyst: HORVU.MOREX.r3.6HG0549920, glucuronokinase activity (EC 2.7.1.43)
Where:
  alpha-D-glucuronate 1-phosphate = D-glucuronate 1-phosphate
Followed by: step 3

Step 3: Glucuronate-1-phosphate uridylyltransferase
Inputs: alpha-D-glucuronate 1-phosphate + UTP
Outputs: UDP-GlcA + PPi
Takes place in: cytosol
Enzyme or catalyst: LOC123413667, glucuronate-1-phosphate uridylyltransferase activity (EC 2.7.7.44)
Where:
  UDP-GlcA = UDP-alpha-D-glucuronate(3-)

Genes (3): HORVU.MOREX.r3.6HG0549920, LOC123411495, LOC123413667